One subsystem of EMBL GEMs Thermobispora bispora DSM 43833, a genome-scale metabolic model of Thermobispora bispora DSM 43833: 4 reactions and 1 gene.
The model file names no subsystems; reactions are grouped by the subsystem or pathway that their identifiers have in BiGG, VMH, KEGG or MetaCyc, so a group may be only a fragment of its pathway.

reaction | equation | compartment | EC | gene rule | PMID
Aldehyde dehydrogenase  propanal  NAD | H2O + NAD+ + Propanal → 2 H+ + NADH + Propionate (n-C3:0) | cytosol | - | WP_013130627.1 | -
Aldehyde dehydrogenase  aminoacetaldehyde  NAD | H2O + NAD+ + Aminoacetaldehyde → Glycine + H+ + NADH | cytosol | - | WP_013130627.1 | -
Aldehyde dehydrogenase  hexanal  NAD | H2O + NAD+ + Hexanal → 2 H+ + Hexanoate (n-C6:0) + NADH | cytosol | 1.2.1.3, 1.2.1.36, 1.2.1.48 | WP_013130627.1 | -
B phosphoglucomutase | Beta D glucose 6 phosphate ⇌ Beta D Glucose 1 phosphate | cytosol | 5.4.2.6 | - | -

Subsystem: Carbohydrates and related molecules